One subsystem of EMBL GEMs Eisenibacter elegans DSM 3317, a genome-scale metabolic model of Eisenibacter elegans DSM 3317: 29 reactions and 16 genes.
The model file names no subsystems; reactions are grouped by the subsystem or pathway that their identifiers have in BiGG, VMH, KEGG or MetaCyc, so a group may be only a fragment of its pathway.

- Calcium [cytosol] + Sodium [periplasm] ⇌ Sodium [cytosol] + Calcium [periplasm]. Calcium / sodium antiporter (1:1), no gene assigned.
- H+ [cytosol] + 2 Chloride [periplasm] → 2 Chloride [cytosol] + H+ [periplasm]. Chloride transport out via proton antiport (2:1) (periplasm), no gene assigned.
- Cu2+ [periplasm] → Cu2+ [cytosol]. Copper transport in via permease (no H+), encoded by WP_027000804.1.
- ATP [cytosol] + H2O [cytosol] + Fe3+ [periplasm] → ADP [cytosol] + Fe3+ [cytosol] + H+ [cytosol] + Phosphate [cytosol]. Iron (III) transport via ABC system (periplasm to cytoplasm) (EC 3.6.3.30), encoded by WP_035727976.1 and WP_051296160.1 and WP_051296384.1.
- ATP [cytosol] + H2O [cytosol] + Fe-enterobactin [periplasm] → ADP [cytosol] + Fe-enterobactin [cytosol] + H+ [cytosol] + Phosphate [cytosol]. Fe-enterobactin transport via ABC system (periplasm) (EC 3.6.3.34), no gene assigned.
- 2 Fe-enterobactin + Reduced FMN → 2 Enterochelin + 2 Fe2+ + FMN + 2 H+ in the cytosol. Fe-enterobactin reduction (Fe(III)-unloading), no gene assigned.
- Fe2+ [cytosol] + H+ [periplasm] → H+ [cytosol] + Fe2+ [periplasm]. Iron (Fe+2) transport out via proton antiport (periplasm), encoded by WP_027001019.1.
- ATP [cytosol] + H2O [cytosol] + Fe2+ [periplasm] → ADP [cytosol] + Fe2+ [cytosol] + H+ [cytosol] + Phosphate [cytosol]. Iron (II) transport via ABC system (periplasm), encoded by WP_027000168.1 or WP_051295901.1.
- Fe2+ [periplasm] → Fe2+ [cytosol]. Iron (+2) transport in via permease (no H+), encoded by WP_027000804.1.
- Enterochelin [periplasm] + H+ [periplasm] → H+ [cytosol] + Enterochelin [extracellular space]. Enterochelin transport (secretion periplasm), encoded by WP_026998920.1.
- ATP [cytosol] + H2O [cytosol] + Magnesium [periplasm] → ADP [cytosol] + H+ [cytosol] + Magnesium [cytosol] + Phosphate [cytosol]. Magnesium (Mg+2) ABC transporter (ubtake, periplasm) (EC 3.6.3.2), encoded by WP_027000056.1 or WP_027000734.1.
- 2 Sodium [cytosol] + 3 H+ [periplasm] → 3 H+ [cytosol] + 2 Sodium [periplasm]. Sodium proton antiporter (H:NA is 1.5) (periplasm), encoded by WP_035727329.1.
- Sodium [cytosol] + 2 H+ [periplasm] → 2 H+ [cytosol] + Sodium [periplasm]. Sodium proton antiporter (H:NA is 2) (periplasm), encoded by WP_026999830.1.
- Sodium [cytosol] + H+ [periplasm] → H+ [cytosol] + Sodium [periplasm]. Sodium transport out via proton antiport (cytoplasm to periplasm), encoded by WP_026999922.1 or WP_027000145.1.
- Ammonium [periplasm] ⇌ Ammonium [cytosol]. Ammonia reversible transport (periplasm), encoded by WP_081413705.1 (can also be spontaneous).
- Nickel [cytosol] + H+ [periplasm] → H+ [cytosol] + Nickel [periplasm]. Nickle (Ni+2) transport out via proton antiport (periplasm), encoded by WP_027001019.1 or WP_081413814.1.
- Nitrite [cytosol] + Nitrate [periplasm] → Nitrate [cytosol] + Nitrite [periplasm]. Nitrate transport in via nitrite antiport (periplasm), no gene assigned.
- ATP [cytosol] + H2O [cytosol] + Salmochelin-S4-Fe-III [periplasm] → ADP [cytosol] + H+ [cytosol] + Phosphate [cytosol] + Salmochelin-S4-Fe-III [cytosol]. Salmochelin S4 Fe III transport via ABC system periplasm, no gene assigned.
- Reduced FMN + 2 Salmochelin-S4-Fe-III → 2 Fe2+ + FMN + 2 H+ + 2 Salmochelin-S4 in the cytosol. Salmochelin S4 Fe III reduction Fe III unloading, no gene assigned.
- H+ [periplasm] + Salmochelin-S4 [periplasm] → H+ [cytosol] + Salmochelin-S4 [extracellular space]. Salmochelin S4 transport secretion periplasm, no gene assigned.
- H+ [periplasm] + Sulfate [periplasm] → H+ [cytosol] + Sulfate [cytosol]. Sulfate transport in via proton symport (periplasm to cytoplasm), no gene assigned.
- Cadmium [cytosol] + H+ [periplasm] → H+ [cytosol] + Cadmium [periplasm]. Cadmium (Cd+2) transport out via proton antiport (periplasm), encoded by WP_027001019.1 or WP_081413814.1.
- Cadmium [periplasm] → Cadmium [cytosol]. Cadmium (+2) transport in via permease (no H+), encoded by WP_027000804.1.
- Co2+ [cytosol] + H+ [periplasm] → H+ [cytosol] + Co2+ [periplasm]. Cobalt (Co+2) transport out via proton antiport (periplasm), encoded by WP_027001019.1 or WP_081413814.1.
- Co2+ [periplasm] → Co2+ [cytosol]. Cobalt transport in via permease (no H+), encoded by WP_027000804.1.
- Mn2+ [cytosol] + H+ [periplasm] → H+ [cytosol] + Mn2+ [periplasm]. Manganese (Mn+2) transport out via proton antiport (periplasm), encoded by WP_027001019.1 or WP_081413814.1.
- Mn2+ [periplasm] → Mn2+ [cytosol]. Manganese transport in via permease (no H+), encoded by WP_027000804.1.
- Zinc [cytosol] + H+ [periplasm] → H+ [cytosol] + Zinc [periplasm]. Zinc (Zn+2) transport out via proton antiport (periplasm), encoded by WP_027001019.1 or WP_081413814.1.
- Zinc [periplasm] → Zinc [cytosol]. Zinc transport in via permease (no H+), encoded by WP_027000804.1.

Genes: WP_027001019.1, WP_081413814.1, WP_027000804.1, WP_027000168.1, WP_051295901.1, WP_035727976.1, WP_051296160.1, WP_051296384.1, WP_026998920.1, WP_027000056.1, WP_027000734.1, WP_035727329.1, WP_026999830.1, WP_026999922.1, WP_027000145.1, WP_081413705.1

Subsystem: Inorganic Ion Transport and Metabolism